Alanine and Aspartate Metabolism in Brevundimonas viscosa CGMCC 1 10683
Subsystem of EMBL GEMs Brevundimonas viscosa CGMCC 1 10683, a genome-scale metabolic model of Brevundimonas viscosa CGMCC 1 10683. It holds 5 reactions and 5 genes.
The model file names no subsystems; reactions are grouped by the subsystem or pathway that their identifiers have in BiGG, VMH, KEGG or MetaCyc, so a group may be only a fragment of its pathway.

1. Alanine racemase (ALAR), EC 5.1.1.1
   L-Alanine <=> D-Alanine  (cytosol)
   Genes: WP_092308025.1

2. L-asparaginase (ASNN), EC 3.5.1.38
   L-Asparagine + H2O => L-Aspartate + Ammonium  (cytosol)
   Genes: WP_092312803.1

3. Asparagine synthase (glutamine-hydrolysing) (ASNS1), EC 6.3.5.4
   L-Aspartate + ATP + L-Glutamine + H2O => AMP + L-Asparagine + L-Glutamate + H+ + Diphosphate  (cytosol)
   Genes: WP_092307046.1

4. Aspartate transaminase (ASPTA), EC 2.6.1.1
   2-Oxoglutarate + L-Aspartate <=> L-Glutamate + Oxaloacetate  (cytosol)
   Genes: WP_092310257.1

5. L-aspartate oxidase (ASPO1), EC 1.4.3.2
   L-Aspartate + H2O + O2 => Hydrogen peroxide + Ammonium + Oxaloacetate  (cytosol)
   Genes: WP_092311305.1

Genes: WP_092308025.1, WP_092312803.1, WP_092307046.1, WP_092311305.1, WP_092310257.1